Biotin metabolism - Maribacter hydrothermalis
KEGG pathway mart00780
Organism: Maribacter hydrothermalis (Prokaryotes > Bacteria > Bacteroidota > Maribacter)
Projected from a reference pathway through KEGG orthologs, so not all of it need apply to this organism.
Class: Metabolism > Metabolism of cofactors and vitamins

Biotin (vitamin H or vitamin B7) is the essential cofactor of biotin-dependent carboxylases, such as pyruvate carboxylase and acetyl-CoA carboxylase. Mammals cannot synthesize biotin, while in bacteria, fungi, and plants it is synthesized from pimelate thioester through different pathways. In E. coli and many organisms, pimelate thioester is derived from malonyl-ACP. The pathway starts with the methylation to malonyl-ACP methyl ester, followed by the fatty acid chain elongation cycle to form pimeloyl-ACP methyl ester, which is then demethylated to form pimeloyl-ACP. Pimeloyl-ACP is converted to biotin through the final four steps in the biotin bicyclic ring assembly, which are conserved among biotin-producing organisms. In B. subtilis, biotin is derived from pimeloyl-ACP formed by oxidative cleavage of long-chain acyl-ACPs. Some bacteria synthesize biotin from pimeloyl-CoA derived from pimelate. Biotin is covalently attached to biotin-dependent carboxylase by biotin protein ligase, also known as holocarboxylase synthase in mammals, to form an active holocarboxylase. After degradation of the biotinylated carboxylase into biocytin, it is further degraded by biotinidase to release free biotin, which is recycled in holocarboxylase synthesis. Biotin is catabolized by beta-oxidation of the valeric acid side chain or oxidation of sulfur in the heterocyclic ring.

## Biotin biosynthesis, pimeloyl-ACP/CoA => biotin (module M00123, complete in this genome)
1. Pimeloyl-[acyl-carrier protein] => 8-Amino-7-oxononanoate. Pimeloyl-[acyl-carrier protein] + L-Alanine <=> 8-Amino-7-oxononanoate + Acyl-carrier protein + CO2 (R10124, EC 2.3.1.47). Catalysed by 8-amino-7-oxononanoate synthase: BTR34_06970, BTR34_01115.
2. New starting compound: Pimeloyl-CoA => 8-Amino-7-oxononanoate. Pimeloyl-CoA + L-Alanine <=> 8-Amino-7-oxononanoate + CoA + CO2 (R03210, EC 2.3.1.47). Catalysed by 8-amino-7-oxononanoate synthase: BTR34_06970, BTR34_01115.
3. 8-Amino-7-oxononanoate => 7,8-Diaminononanoate. S-Adenosyl-L-methionine + 8-Amino-7-oxononanoate <=> S-Adenosyl-4-methylthio-2-oxobutanoate + 7,8-Diaminononanoate (R03231, EC 2.6.1.62). Catalysed by adenosylmethionine---8-amino-7-oxononanoate aminotransferase: BTR34_06950.
4. 7,8-Diaminononanoate => Dethiobiotin. ATP + 7,8-Diaminononanoate + CO2 <=> ADP + Orthophosphate + Dethiobiotin (R03182, EC 6.3.3.3). Catalysed by dethiobiotin synthetase: BTR34_06960.
5. Dethiobiotin => Biotin. Dethiobiotin + Sulfur donor + 2 S-Adenosyl-L-methionine + 2 e- + 2 H+ <=> Biotin + 2 L-Methionine + 2 5'-Deoxyadenosine (R01078, EC 2.8.1.6). Catalysed by biotin synthase: BTR34_06930.

## Pimeloyl-ACP biosynthesis, BioC-BioH pathway, malonyl-ACP => pimeloyl-ACP (module M00572, partly present)
1. Malonyl-[acyl-carrier protein] => Malonyl-[acp] methyl ester. Reaction R09543. No gene is listed for this step.
2. Malonyl-[acp] methyl ester => 3-Ketoglutaryl-[acp] methyl ester. Malonyl-[acp] methyl ester + Malonyl-[acyl-carrier protein] <=> 3-Ketoglutaryl-[acp] methyl ester + CO2 + Acyl-carrier protein (R10115, EC 2.3.1.179). Catalysed by 3-oxoacyl-[acyl-carrier-protein] synthase II: BTR34_07595, BTR34_06945, BTR34_17875.
3. 3-Ketoglutaryl-[acp] methyl ester => 3-Hydroxyglutaryl-[acp] methyl ester. 3-Ketoglutaryl-[acp] methyl ester + NADPH + H+ <=> 3-Hydroxyglutaryl-[acp] methyl ester + NADP+ (R10116, EC 1.1.1.100). Catalysed by 3-oxoacyl-[acyl-carrier protein] reductase: BTR34_11545, BTR34_00110, BTR34_16910.
4. 3-Hydroxyglutaryl-[acp] methyl ester => Enoylglutaryl-[acp] methyl ester. 3-Hydroxyglutaryl-[acp] methyl ester <=> Enoylglutaryl-[acp] methyl ester + H2O (R10117, EC 4.2.1.59). Catalysed by 3-hydroxyacyl-[acyl-carrier-protein] dehydratase: BTR34_17880.
5. Enoylglutaryl-[acp] methyl ester => Glutaryl-[acp] methyl ester. Enoylglutaryl-[acp] methyl ester + NADPH + H+ <=> Glutaryl-[acp] methyl ester + NADP+ (R10118, EC 1.3.1.10). Catalysed by enoyl-[acyl-carrier protein] reductase I: BTR34_18340.
6. Glutaryl-[acp] methyl ester => 3-Ketopimeloyl-[acp] methyl ester. Glutaryl-[acp] methyl ester + Malonyl-[acyl-carrier protein] <=> 3-Ketopimeloyl-[acp] methyl ester + CO2 + Acyl-carrier protein (R10119, EC 2.3.1.179). Catalysed by 3-oxoacyl-[acyl-carrier-protein] synthase II: BTR34_07595, BTR34_06945, BTR34_17875.
7. 3-Ketopimeloyl-[acp] methyl ester => 3-Hydroxypimeloyl-[acp] methyl ester. 3-Ketopimeloyl-[acp] methyl ester + NADPH + H+ <=> 3-Hydroxypimeloyl-[acp] methyl ester + NADP+ (R10120, EC 1.1.1.100). Catalysed by 3-oxoacyl-[acyl-carrier protein] reductase: BTR34_11545, BTR34_00110, BTR34_16910.
8. 3-Hydroxypimeloyl-[acp] methyl ester => Enoylpimeloyl-[acp] methyl ester. 3-Hydroxypimeloyl-[acp] methyl ester <=> Enoylpimeloyl-[acp] methyl ester + H2O (R10121, EC 4.2.1.59). Catalysed by 3-hydroxyacyl-[acyl-carrier-protein] dehydratase: BTR34_17880.
9. Enoylpimeloyl-[acp] methyl ester => Pimeloyl-[acyl-carrier protein] methyl ester. Enoylpimeloyl-[acp] methyl ester + NADPH + H+ <=> Pimeloyl-[acyl-carrier protein] methyl ester + NADP+ (R10122, EC 1.3.1.10). Catalysed by enoyl-[acyl-carrier protein] reductase I: BTR34_18340.
10. Pimeloyl-[acyl-carrier protein] methyl ester => Pimeloyl-[acyl-carrier protein]. Reaction R09725. No gene is listed for this step.

## Further reactions
8-Amino-7-(carboxyamino)nonanoate => Dethiobiotin. 8-Amino-7-(carboxyamino)nonanoate + ATP <=> Dethiobiotin + ADP + Orthophosphate (R12934, EC 6.3.3.3). Catalysed by dethiobiotin synthetase: BTR34_06960.
Biotin => Biotinyl-5'-AMP. ATP + Biotin <=> Diphosphate + Biotinyl-5'-AMP (R01074, EC 6.3.4.15). Catalysed by BirA family transcriptional regulator, biotin operon repressor / biotin---[acetyl-CoA-carboxylase] ligase: BTR34_03555.
Biotinyl-5'-AMP => Holo-[carboxylase]. Biotinyl-5'-AMP + Apo-[carboxylase] <=> AMP + Holo-[carboxylase] (R05145, EC 6.3.4.15). Catalysed by BirA family transcriptional regulator, biotin operon repressor / biotin---[acetyl-CoA-carboxylase] ligase: BTR34_03555.

## Compounds on the reference map, across all species
L-Lysine; Urea; Biotin; 7,8-Diaminononanoate; Pimeloyl-CoA; 8-Amino-7-oxononanoate; Malonyl-[acyl-carrier protein]; Biotinyl-CoA; Dethiobiotin; Pimelate; Biocytin; Biotinyl-5'-AMP; Holo-[carboxylase]; Malonyl-[acp] methyl ester; Pimeloyl-[acyl-carrier protein]; Pimeloyl-[acyl-carrier protein] methyl ester; 3-Ketoglutaryl-[acp] methyl ester; 3-Hydroxyglutaryl-[acp] methyl ester; Enoylglutaryl-[acp] methyl ester; Glutaryl-[acp] methyl ester; 3-Ketopimeloyl-[acp] methyl ester; 3-Hydroxypimeloyl-[acp] methyl ester; Enoylpimeloyl-[acp] methyl ester; Bisnorbiotin; Tetranorbiotin; Biotin sulfoxide; Biotin sulfone; Long-chain acyl-[acyl-carrier protein]; 8-Amino-7-(carboxyamino)nonanoate

## Modules complete in this genome
Biotin biosynthesis, pimeloyl-ACP/CoA => biotin (M00123)

## Related pathways
Fatty acid biosynthesis; Lysine degradation
